A KEGG organism pathway
Organism: Methanosarcina sp. WH1 (Prokaryotes > Archaea > Methanobacteriota > Methanosarcina)
Genes are placed on KEGG's reference pathway by orthology. The organism may not use every step.

## Genes
  MSWH1_1068: Excinuclease ABC subunit A [K03701]
  MSWH1_1070: Excinuclease ABC subunit B [K03702]
  MSWH1_1069: Excinuclease ABC subunit C [K03703]
  MSWH1_1590: ATP-dependent DNA helicase pcrA [K03657; EC 5.6.2.4]
  MSWH1_0240: DNA repair helicase [K10844; EC 5.6.2.3]
  MSWH1_0017: Replication factor A (ssDNA-binding protein) [K07466]
  MSWH1_3111: DNA polymerase sliding clamp protein PCNA [K04802]
  MSWH1_1448: ATP-dependent DNA ligase [K10747; EC 6.5.1.1, 6.5.1.6, 6.5.1.7]

Name of this pathway: Nucleotide excision repair - Methanosarcina sp. WH1
KEGG pathway mef03420
Class: Genetic Information Processing > Replication and repair
